TRNA-queuosine biosynthesis in Pseudodesulfovibrio cashew

Class: tRNA modification. Proteins placed by automatic annotation (unreviewed entries).

Member: tRNA-guanosine(34) preQ1 transglycosylase (EC 2.4.2.29). Genes: tgt (GM415_13270, A0A6I6JTQ2)
  7-aminomethyl-7-carbaguanine + guanosine(34) in tRNA = 7-aminomethyl-7-carbaguanosine(34) in tRNA + guanine [RHEA:24104]
Member: S-adenosylmethionine:tRNA ribosyltransferase-isomerase (EC 2.4.99.17). Genes: queA (GM415_05035, A0A6I6JEB4)
  7-aminomethyl-7-carbaguanosine(34) in tRNA + S-adenosyl-L-methionine = epoxyqueuosine(34) in tRNA + adenine + L-methionine + 2 H(+) [RHEA:32155]
Member: epoxyqueuosine reductase (EC 1.17.99.6). Genes: queH (GM415_06450, A0A6I6JAN9)
  epoxyqueuosine(34) in tRNA + AH2 = queuosine(34) in tRNA + A + H2O [RHEA:32159]
